Organism: Ferroplasma acidarmanus Fer1, genome GCF_000152265.2 (Thermoplasmatota); 5 of 11 orthologous groups of one pathway present.

- SsnA, Cytosine deaminase (COG0402; EC 3.5.4.1): FACI_RS01365 (WP_009886296.1, 332 aa), FACI_RS05975 (WP_009887231.1, 416 aa)
  cytosine + H2O + H(+) = uracil + NH4(+)
- NrdA, Ribonucleotide reductase alpha subunit (COG0209; EC 1.17.4.1): FACI_RS03210 (WP_009886680.1, 1136 aa)
  a 2'-deoxyribonucleoside 5'-diphosphate + [thioredoxin]-disulfide + H2O = a ribonucleoside 5'-diphosphate + [thioredoxin]-dithiol
- Tdk, Thymidine kinase (COG1435; EC 2.7.1.21): FACI_RS05165 (WP_048074056.1, 202 aa)
  thymidine + ATP = dTMP + ADP + H(+)
- Udp, Uridine phosphorylase (COG2820; EC 2.4.2.3): FACI_RS08705 (WP_009887793.1, 233 aa)
  uridine + phosphate = alpha-D-ribose 1-phosphate + uracil
- URH1, Pyrimidine-specific ribonucleoside hydrolase (COG1957; EC 3.2.2.8): FACI_RS08550 (WP_009887755.1, 293 aa)
  a pyrimidine ribonucleoside + H2O = a pyrimidine nucleobase + D-ribose
Not found in this genome: Cdd (COG0295), Upp (COG0035), PyrR (COG2065), Udk (COG0572), DeoA (COG0213), NrdB (COG0208)

Pathway or system: Pyrimidine salvage.
